Organism: Agromyces tardus. Proteins placed by automatic annotation (unreviewed entries).

Member: coproporphyrin ferrochelatase (EC 4.99.1.9). Genes: cpfC (EDM22_02440, A0A3M8ALD4)
  Fe-coproporphyrin III + 2 H(+) = coproporphyrin III + Fe(2+) [RHEA:49572]

Pathway: protoheme biosynthesis (porphyrin-containing compound metabolism) in Agromyces tardus.
